5 > 3 > 1 > 3
Solanum tuberosum, MapMan bin assignment (Mercator4 v7, UniTato)

Identifier: 5.3.1.3
Parent bin: Lipid metabolism > sphingolipid metabolism > ceramide biosynthesis

Genes assigned to this bin (6):
Soltu.DM.01G009900 Soltu.DM.05G005660 Soltu.DM.05G005690 Soltu.DM.05G005720 Soltu.DM.05G005820 Soltu.DM.05G005850
